AGORA2 Exiguobacterium marinum ERR2221224: Fatty acid synthesis (part 1 of 2)
Organism: Exiguobacterium marinum ERR2221224
118 reactions and 15 genes.

1. 2-methylpropionyl-ACPmalonyl-[acyl-carrier-protein] C-acyltransferase (decarboxylating) (3OAS2M3), EC 2.3.1.41
   2-methylpropionyl-ACP,isobutyryl-ACP + proton + Malonyl-[acyl-carrier protein] → 4-methyl-3-oxo-pentanoyl-ACP + acyl carrier protein + Carbon dioxide  (cytosol)
   Genes: ERR2221224.contigs.RAST.CDS.1235 and ERR2221224.contigs.RAST.CDS.1236

2. 4-methyl-3-oxo-pentanoyl-ACPNADP+ oxidoreductase (3OAR4M5), EC 1.1.1.100
   4-methyl-3-oxo-pentanoyl-ACP + proton + Nicotinamide adenine dinucleotide phosphate - reduced ⇌ 4-methyl-3-hydroxy-pentanoyl-ACP + Nicotinamide adenine dinucleotide phosphate  (cytosol)
   Genes: ERR2221224.contigs.RAST.CDS.2857 or ERR2221224.contigs.RAST.CDS.517 or ERR2221224.contigs.RAST.CDS.381 or ERR2221224.contigs.RAST.CDS.2922 or ERR2221224.contigs.RAST.CDS.1641 or ERR2221224.contigs.RAST.CDS.1104 or ERR2221224.contigs.RAST.CDS.2450

3. 3-methylbutanoyl-ACPmalonyl-[acyl-carrier-protein] C-acyltransferase (decarboxylating) (3OAS3M4), EC 2.3.1.41
   3-methylbutanoyl-ACP,isovaleryl-ACP + proton + Malonyl-[acyl-carrier protein] → 5-methyl-3-oxo-hexanoyl-ACP + acyl carrier protein + Carbon dioxide  (cytosol)
   Genes: ERR2221224.contigs.RAST.CDS.1235 and ERR2221224.contigs.RAST.CDS.1236

4. 5-methyl-3-oxo-hexanoyl-ACPNADP+ oxidoreductase (3OAR5M6), EC 1.1.1.100
   5-methyl-3-oxo-hexanoyl-ACP + proton + Nicotinamide adenine dinucleotide phosphate - reduced ⇌ 5-methyl-3-hydroxy-hexanoyl-ACP + Nicotinamide adenine dinucleotide phosphate  (cytosol)
   Genes: ERR2221224.contigs.RAST.CDS.381 or ERR2221224.contigs.RAST.CDS.517 or ERR2221224.contigs.RAST.CDS.2857 or ERR2221224.contigs.RAST.CDS.2450 or ERR2221224.contigs.RAST.CDS.1104 or ERR2221224.contigs.RAST.CDS.1641 or ERR2221224.contigs.RAST.CDS.2922

5. 5-methyl-3-hydroxy-hexanoyl-ACP hydro-lyase (3HAD5M6), EC 4.2.1.59
   5-methyl-3-hydroxy-hexanoyl-ACP → 5-methyl-trans-hex-2-enoyl-ACP + Water  (cytosol)

6. 5-methyl-trans-hex-2-enoyl-ACPNAD+ oxidoreductase (A-specific) (EAR5M6x), EC 1.3.1.9
   5-methyl-trans-hex-2-enoyl-ACP + proton + Nicotinamide adenine dinucleotide - reduced → 5-methyl-hexanoyl-ACP + Nicotinamide adenine dinucleotide  (cytosol)
   Genes: ERR2221224.contigs.RAST.CDS.1260

7. 5-methyl-hexanoyl-ACPmalonyl-[acyl-carrier-protein] C-acyltransferase (decarboxylating) (3OAS5M6), EC 2.3.1.41
   5-methyl-hexanoyl-ACP + proton + Malonyl-[acyl-carrier protein] → 7-methyl-3-oxo-octanoyl-ACP + acyl carrier protein + Carbon dioxide  (cytosol)
   Genes: ERR2221224.contigs.RAST.CDS.1235 and ERR2221224.contigs.RAST.CDS.1236

8. 7-methyl-3-oxo-octanoyl-ACPNADP+ oxidoreductase (3OAR7M8), EC 1.1.1.100
   7-methyl-3-oxo-octanoyl-ACP + proton + Nicotinamide adenine dinucleotide phosphate - reduced ⇌ 7-methyl-3-hydroxy-octanoyl-ACP + Nicotinamide adenine dinucleotide phosphate  (cytosol)
   Genes: ERR2221224.contigs.RAST.CDS.2922 or ERR2221224.contigs.RAST.CDS.2450 or ERR2221224.contigs.RAST.CDS.1104 or ERR2221224.contigs.RAST.CDS.1641 or ERR2221224.contigs.RAST.CDS.517 or ERR2221224.contigs.RAST.CDS.2857 or ERR2221224.contigs.RAST.CDS.381

9. 7-methyl-3-hydroxy-octanoyl-ACP hydro-lyase (3HAD7M8), EC 4.2.1.59
   7-methyl-3-hydroxy-octanoyl-ACP → 7-methyl-trans-oct-2-enoyl-ACP + Water  (cytosol)

10. 7-methyl-trans-oct-2-enoyl-ACPNAD+ oxidoreductase (A-specific) (EAR7M8x), EC 1.3.1.9
   7-methyl-trans-oct-2-enoyl-ACP + proton + Nicotinamide adenine dinucleotide - reduced → 7-methyl-octanoyl-ACP + Nicotinamide adenine dinucleotide  (cytosol)
   Genes: ERR2221224.contigs.RAST.CDS.1260

11. 7-methyl-octanoyl-ACPmalonyl-[acyl-carrier-protein] C-acyltransferase (decarboxylating) (3OAS7M8), EC 2.3.1.41
   7-methyl-octanoyl-ACP + proton + Malonyl-[acyl-carrier protein] → 9-methyl-3-oxo-decanoyl-ACP + acyl carrier protein + Carbon dioxide  (cytosol)
   Genes: ERR2221224.contigs.RAST.CDS.1235 and ERR2221224.contigs.RAST.CDS.1236

12. 9-methyl-3-oxo-decanoyl-ACPNADP+ oxidoreductase (3OAR9M10), EC 1.1.1.100
   9-methyl-3-oxo-decanoyl-ACP + proton + Nicotinamide adenine dinucleotide phosphate - reduced ⇌ 9-methyl-3-hydroxy-decanoyl-ACP + Nicotinamide adenine dinucleotide phosphate  (cytosol)
   Genes: ERR2221224.contigs.RAST.CDS.2922 or ERR2221224.contigs.RAST.CDS.1104 or ERR2221224.contigs.RAST.CDS.2450 or ERR2221224.contigs.RAST.CDS.1641 or ERR2221224.contigs.RAST.CDS.517 or ERR2221224.contigs.RAST.CDS.2857 or ERR2221224.contigs.RAST.CDS.381

13. 9-methyl-3-hydroxy-decanoyl-ACP hydro-lyase (3HAD9M10), EC 4.2.1.59
   9-methyl-3-hydroxy-decanoyl-ACP → 9-methyl-trans-dec-2-enoyl-ACP + Water  (cytosol)

14. 9-methyl-trans-dec-2-enoyl-ACPNAD+ oxidoreductase (A-specific) (EAR9M10x), EC 1.3.1.9
   9-methyl-trans-dec-2-enoyl-ACP + proton + Nicotinamide adenine dinucleotide - reduced → 9-methyl-decanoyl-ACP + Nicotinamide adenine dinucleotide  (cytosol)
   Genes: ERR2221224.contigs.RAST.CDS.1260

15. 9-methyl-decanoyl-ACPmalonyl-[acyl-carrier-protein] C-acyltransferase (decarboxylating) (3OAS9M10), EC 2.3.1.41
   9-methyl-decanoyl-ACP + proton + Malonyl-[acyl-carrier protein] → 11-methyl-3-oxo-dodecanoyl-ACP + acyl carrier protein + Carbon dioxide  (cytosol)
   Genes: ERR2221224.contigs.RAST.CDS.1236 and ERR2221224.contigs.RAST.CDS.1235

16. 11-methyl-3-oxo-dodecanoyl-ACPNADP+ oxidoreductase (3OAR11M12), EC 1.1.1.100
   11-methyl-3-oxo-dodecanoyl-ACP + proton + Nicotinamide adenine dinucleotide phosphate - reduced ⇌ 11-methyl-3-hydroxy-dodecanoyl-ACP + Nicotinamide adenine dinucleotide phosphate  (cytosol)
   Genes: ERR2221224.contigs.RAST.CDS.381 or ERR2221224.contigs.RAST.CDS.2857 or ERR2221224.contigs.RAST.CDS.517 or ERR2221224.contigs.RAST.CDS.1641 or ERR2221224.contigs.RAST.CDS.1104 or ERR2221224.contigs.RAST.CDS.2450 or ERR2221224.contigs.RAST.CDS.2922

17. 11-methyl-3-hydroxy-dodecanoyl-ACP hydro-lyase (3HAD11M12), EC 4.2.1.59
   11-methyl-3-hydroxy-dodecanoyl-ACP → 11-methyl-trans-dodec-2-enoyl-ACP + Water  (cytosol)

18. 11-methyl-trans-dodec-2-enoyl-ACPNAD+ oxidoreductase (A-specific) (EAR11M12x), EC 1.3.1.9
   11-methyl-trans-dodec-2-enoyl-ACP + proton + Nicotinamide adenine dinucleotide - reduced → 11-methyl-dodecanoyl-ACP + Nicotinamide adenine dinucleotide  (cytosol)
   Genes: ERR2221224.contigs.RAST.CDS.1260

19. 11-methyl-dodecanoyl-ACPmalonyl-[acyl-carrier-protein] C-acyltransferase (decarboxylating) (3OAS11M12), EC 2.3.1.41
   11-methyl-dodecanoyl-ACP + proton + Malonyl-[acyl-carrier protein] → 13-methyl-3-oxo-tetra-decanoyl-ACP + acyl carrier protein + Carbon dioxide  (cytosol)
   Genes: ERR2221224.contigs.RAST.CDS.1236 and ERR2221224.contigs.RAST.CDS.1235

20. 13-methyl-3-oxo-tetra-decanoyl-ACPNADP+ oxidoreductase (3OAR13M14), EC 1.1.1.100
   13-methyl-3-oxo-tetra-decanoyl-ACP + proton + Nicotinamide adenine dinucleotide phosphate - reduced ⇌ 13-methyl-3-hydroxy-tetra-decanoyl-ACP + Nicotinamide adenine dinucleotide phosphate  (cytosol)
   Genes: ERR2221224.contigs.RAST.CDS.2922 or ERR2221224.contigs.RAST.CDS.1641 or ERR2221224.contigs.RAST.CDS.2450 or ERR2221224.contigs.RAST.CDS.1104 or ERR2221224.contigs.RAST.CDS.2857 or ERR2221224.contigs.RAST.CDS.517 or ERR2221224.contigs.RAST.CDS.381

21. 13-methyl-3-hydroxy-tetra-decanoyl-ACP hydro-lyase (3HAD13M14), EC 4.2.1.59
   13-methyl-3-hydroxy-tetra-decanoyl-ACP → 13-methyl-trans-tetra-dec-2-enoyl-ACP + Water  (cytosol)

22. 13-methyl-trans-tetra-dec-2-enoyl-ACPNAD+ oxidoreductase (A-specific) (EAR13M14x), EC 1.3.1.9
   13-methyl-trans-tetra-dec-2-enoyl-ACP + proton + Nicotinamide adenine dinucleotide - reduced → 13-methyl-tetra-decanoyl-ACP + Nicotinamide adenine dinucleotide  (cytosol)
   Genes: ERR2221224.contigs.RAST.CDS.1260

23. 13-methyl-tetra-decanoyl-ACPmalonyl-[acyl-carrier-protein] C-acyltransferase (decarboxylating) (3OAS13M14), EC 2.3.1.41
   13-methyl-tetra-decanoyl-ACP + proton + Malonyl-[acyl-carrier protein] → 15-methyl-3-oxo-hexa-decanoyl-ACP + acyl carrier protein + Carbon dioxide  (cytosol)
   Genes: ERR2221224.contigs.RAST.CDS.1236 and ERR2221224.contigs.RAST.CDS.1235

24. 15-methyl-3-oxo-hexa-decanoyl-ACPNADP+ oxidoreductase (3OAR15M16), EC 1.1.1.100
   15-methyl-3-oxo-hexa-decanoyl-ACP + proton + Nicotinamide adenine dinucleotide phosphate - reduced ⇌ 15-methyl-3-hydroxy-hexa-decanoyl-ACP + Nicotinamide adenine dinucleotide phosphate  (cytosol)
   Genes: ERR2221224.contigs.RAST.CDS.381 or ERR2221224.contigs.RAST.CDS.2857 or ERR2221224.contigs.RAST.CDS.517 or ERR2221224.contigs.RAST.CDS.1641 or ERR2221224.contigs.RAST.CDS.1104 or ERR2221224.contigs.RAST.CDS.2450 or ERR2221224.contigs.RAST.CDS.2922

25. 15-methyl-3-hydroxy-hexa-decanoyl-ACP hydro-lyase (3HAD15M16), EC 4.2.1.59
   15-methyl-3-hydroxy-hexa-decanoyl-ACP → 15-methyl-trans-hexa-dec-2-enoyl-ACP + Water  (cytosol)

26. 15-methyl-trans-hexa-dec-2-enoyl-ACPNAD+ oxidoreductase (A-specific) (EAR15M16x), EC 1.3.1.9
   15-methyl-trans-hexa-dec-2-enoyl-ACP + proton + Nicotinamide adenine dinucleotide - reduced → 15-methyl-hexa-decanoyl-ACP + Nicotinamide adenine dinucleotide  (cytosol)
   Genes: ERR2221224.contigs.RAST.CDS.1260

27. 4-methyl-3-oxo-hexanoyl-ACPmalonyl-[acyl-carrier-protein] C-acyltransferase (decarboxylating) (3OAS4M3O6), EC 2.3.1.41
   2-methylbutanoyl-ACP,2-methylbutyryl-ACP + proton + Malonyl-[acyl-carrier protein] → 4-methyl-3-oxo-hexanoyl-ACP + acyl carrier protein + Carbon dioxide  (cytosol)
   Genes: ERR2221224.contigs.RAST.CDS.1236 and ERR2221224.contigs.RAST.CDS.1235

28. 4-methyl-3-oxo-hexanoyl-ACPNADP+ oxidoreductase (3OAR4M6), EC 1.1.1.100
   4-methyl-3-oxo-hexanoyl-ACP + proton + Nicotinamide adenine dinucleotide phosphate - reduced ⇌ 4-methyl-3-hydroxy-hexanoyl-ACP + Nicotinamide adenine dinucleotide phosphate  (cytosol)
   Genes: ERR2221224.contigs.RAST.CDS.517 or ERR2221224.contigs.RAST.CDS.2857 or ERR2221224.contigs.RAST.CDS.381 or ERR2221224.contigs.RAST.CDS.2922 or ERR2221224.contigs.RAST.CDS.2450 or ERR2221224.contigs.RAST.CDS.1104 or ERR2221224.contigs.RAST.CDS.1641

29. 4-methyl-3-hydroxy-hexanoyl-ACP hydro-lyase (3HAD4M6), EC 4.2.1.59
   4-methyl-3-hydroxy-hexanoyl-ACP → 4-methyl-trans-hex-2-enoyl-ACP + Water  (cytosol)

30. 4-methyl-trans-hex-2-enoyl-ACPNAD+ oxidoreductase (A-specific) (EAR4M6x), EC 1.3.1.9
   4-methyl-trans-hex-2-enoyl-ACP + proton + Nicotinamide adenine dinucleotide - reduced → 4-methyl-hexanoyl-ACP + Nicotinamide adenine dinucleotide  (cytosol)
   Genes: ERR2221224.contigs.RAST.CDS.1260

31. 4-methyl-hexanoyl-ACPmalonyl-[acyl-carrier-protein] C-acyltransferase (decarboxylating) (3OAS4M6), EC 2.3.1.41
   4-methyl-hexanoyl-ACP + proton + Malonyl-[acyl-carrier protein] → 6-methyl-3-oxo-octanoyl-ACP + acyl carrier protein + Carbon dioxide  (cytosol)
   Genes: ERR2221224.contigs.RAST.CDS.1235 and ERR2221224.contigs.RAST.CDS.1236

32. 6-methyl-3-oxo-octanoyl-ACPNADP+ oxidoreductase (3OAR6M8), EC 1.1.1.100
   6-methyl-3-oxo-octanoyl-ACP + proton + Nicotinamide adenine dinucleotide phosphate - reduced ⇌ 6-methyl-3-hydroxy-octanoyl-ACP + Nicotinamide adenine dinucleotide phosphate  (cytosol)
   Genes: ERR2221224.contigs.RAST.CDS.1641 or ERR2221224.contigs.RAST.CDS.1104 or ERR2221224.contigs.RAST.CDS.2450 or ERR2221224.contigs.RAST.CDS.2922 or ERR2221224.contigs.RAST.CDS.381 or ERR2221224.contigs.RAST.CDS.2857 or ERR2221224.contigs.RAST.CDS.517

33. 6-methyl-3-hydroxy-octanoyl-ACP hydro-lyase (3HAD6M8), EC 4.2.1.59
   6-methyl-3-hydroxy-octanoyl-ACP → 6-methyl-trans-oct-2-enoyl-ACP + Water  (cytosol)

34. 6-methyl-trans-oct-2-enoyl-ACPNAD+ oxidoreductase (A-specific) (EAR6M8x), EC 1.3.1.9
   6-methyl-trans-oct-2-enoyl-ACP + proton + Nicotinamide adenine dinucleotide - reduced → 6-methyl-octanoyl-ACP + Nicotinamide adenine dinucleotide  (cytosol)
   Genes: ERR2221224.contigs.RAST.CDS.1260

35. 6-methyl-octanoyl-ACPmalonyl-[acyl-carrier-protein] C-acyltransferase (decarboxylating) (3OAS6M8), EC 2.3.1.41
   6-methyl-octanoyl-ACP + proton + Malonyl-[acyl-carrier protein] → 8-methyl-3-oxo-decanoyl-ACP + acyl carrier protein + Carbon dioxide  (cytosol)
   Genes: ERR2221224.contigs.RAST.CDS.1235 and ERR2221224.contigs.RAST.CDS.1236

36. 8-methyl-3-oxo-decanoyl-ACPNADP+ oxidoreductase (3OAR8M10), EC 1.1.1.100
   8-methyl-3-oxo-decanoyl-ACP + proton + Nicotinamide adenine dinucleotide phosphate - reduced ⇌ 8-methyl-3-hydroxy-decanoyl-ACP + Nicotinamide adenine dinucleotide phosphate  (cytosol)
   Genes: ERR2221224.contigs.RAST.CDS.517 or ERR2221224.contigs.RAST.CDS.2857 or ERR2221224.contigs.RAST.CDS.381 or ERR2221224.contigs.RAST.CDS.2922 or ERR2221224.contigs.RAST.CDS.1104 or ERR2221224.contigs.RAST.CDS.2450 or ERR2221224.contigs.RAST.CDS.1641

37. 8-methyl-3-hydroxy-decanoyl-ACP hydro-lyase (3HAD8M10), EC 4.2.1.59
   8-methyl-3-hydroxy-decanoyl-ACP → 8-methyl-trans-dec-2-enoyl-ACP + Water  (cytosol)

38. 8-methyl-trans-dec-2-enoyl-ACPNAD+ oxidoreductase (A-specific) (EAR8M10x), EC 1.3.1.9
   8-methyl-trans-dec-2-enoyl-ACP + proton + Nicotinamide adenine dinucleotide - reduced → 8-methyl-decanoyl-ACP + Nicotinamide adenine dinucleotide  (cytosol)
   Genes: ERR2221224.contigs.RAST.CDS.1260

39. 8-methyl-decanoyl-ACPmalonyl-[acyl-carrier-protein] C-acyltransferase (decarboxylating) (3OAS8M10), EC 2.3.1.41
   8-methyl-decanoyl-ACP + proton + Malonyl-[acyl-carrier protein] → 10-methyl-3-oxo-dodecanoyl-ACP + acyl carrier protein + Carbon dioxide  (cytosol)
   Genes: ERR2221224.contigs.RAST.CDS.1236 and ERR2221224.contigs.RAST.CDS.1235

40. 10-methyl-3-oxo-dodecanoyl-ACPNADP+ oxidoreductase (3OAR10M12), EC 1.1.1.100
   10-methyl-3-oxo-dodecanoyl-ACP + proton + Nicotinamide adenine dinucleotide phosphate - reduced ⇌ 10-methyl-3-hydroxy-dodecanoyl-ACP + Nicotinamide adenine dinucleotide phosphate  (cytosol)
   Genes: ERR2221224.contigs.RAST.CDS.381 or ERR2221224.contigs.RAST.CDS.2857 or ERR2221224.contigs.RAST.CDS.517 or ERR2221224.contigs.RAST.CDS.1641 or ERR2221224.contigs.RAST.CDS.2450 or ERR2221224.contigs.RAST.CDS.1104 or ERR2221224.contigs.RAST.CDS.2922

41. 10-methyl-3-hydroxy-dodecanoyl-ACP hydro-lyase (3HAD10M12), EC 4.2.1.59
   10-methyl-3-hydroxy-dodecanoyl-ACP → 10-methyl-trans-dodec-2-enoyl-ACP + Water  (cytosol)

42. 10-methyl-trans-dodec-2-enoyl-ACPNAD+ oxidoreductase (A-specific) (EAR10M12x), EC 1.3.1.9
   10-methyl-trans-dodec-2-enoyl-ACP + proton + Nicotinamide adenine dinucleotide - reduced → 10-methyl-dodecanoyl-ACP + Nicotinamide adenine dinucleotide  (cytosol)
   Genes: ERR2221224.contigs.RAST.CDS.1260

43. 10-methyl-dodecanoyl-ACPmalonyl-[acyl-carrier-protein] C-acyltransferase (decarboxylating) (3OAS10M12), EC 2.3.1.41
   10-methyl-dodecanoyl-ACP + proton + Malonyl-[acyl-carrier protein] → 12-methyl-3-oxo-tetra-decanoyl-ACP + acyl carrier protein + Carbon dioxide  (cytosol)
   Genes: ERR2221224.contigs.RAST.CDS.1236 and ERR2221224.contigs.RAST.CDS.1235

44. 12-methyl-3-oxo-tetra-decanoyl-ACPNADP+ oxidoreductase (3OAR12M14), EC 1.1.1.100
   12-methyl-3-oxo-tetra-decanoyl-ACP + proton + Nicotinamide adenine dinucleotide phosphate - reduced ⇌ 12-methyl-3-hydroxy-tetra-decanoyl-ACP + Nicotinamide adenine dinucleotide phosphate  (cytosol)
   Genes: ERR2221224.contigs.RAST.CDS.2922 or ERR2221224.contigs.RAST.CDS.1104 or ERR2221224.contigs.RAST.CDS.2450 or ERR2221224.contigs.RAST.CDS.1641 or ERR2221224.contigs.RAST.CDS.517 or ERR2221224.contigs.RAST.CDS.2857 or ERR2221224.contigs.RAST.CDS.381

45. 12-methyl-3-hydroxy-tetra-decanoyl-ACP hydro-lyase (3HAD12M14), EC 4.2.1.59
   12-methyl-3-hydroxy-tetra-decanoyl-ACP → 12-methyl-trans-tetra-dec-2-enoyl-ACP + Water  (cytosol)

46. 12-methyl-trans-tetra-dec-2-enoyl-ACPNAD+ oxidoreductase (A-specific) (EAR12M14x), EC 1.3.1.9
   12-methyl-trans-tetra-dec-2-enoyl-ACP + proton + Nicotinamide adenine dinucleotide - reduced → 12-methyl-tetra-decanoyl-ACP + Nicotinamide adenine dinucleotide  (cytosol)
   Genes: ERR2221224.contigs.RAST.CDS.1260

47. 12-methyl-tetra-decanoyl-ACPmalonyl-[acyl-carrier-protein] C-acyltransferase (decarboxylating) (3OAS12M14), EC 2.3.1.41
   12-methyl-tetra-decanoyl-ACP + proton + Malonyl-[acyl-carrier protein] → 14-methyl-3-oxo-hexa-decanoyl-ACP + acyl carrier protein + Carbon dioxide  (cytosol)
   Genes: ERR2221224.contigs.RAST.CDS.1236 and ERR2221224.contigs.RAST.CDS.1235

48. 14-methyl-3-oxo-hexa-decanoyl-ACPNADP+ oxidoreductase (3OAR14M16), EC 1.1.1.100
   14-methyl-3-oxo-hexa-decanoyl-ACP + proton + Nicotinamide adenine dinucleotide phosphate - reduced ⇌ 14-methyl-3-hydroxy-hexa-decanoyl-ACP + Nicotinamide adenine dinucleotide phosphate  (cytosol)
   Genes: ERR2221224.contigs.RAST.CDS.381 or ERR2221224.contigs.RAST.CDS.2857 or ERR2221224.contigs.RAST.CDS.517 or ERR2221224.contigs.RAST.CDS.1641 or ERR2221224.contigs.RAST.CDS.2450 or ERR2221224.contigs.RAST.CDS.1104 or ERR2221224.contigs.RAST.CDS.2922

49. 14-methyl-3-hydroxy-hexa-decanoyl-ACP hydro-lyase (3HAD14M16), EC 4.2.1.59
   14-methyl-3-hydroxy-hexa-decanoyl-ACP → 14-methyl-trans-hexa-dec-2-enoyl-ACP + Water  (cytosol)

50. 14-methyl-trans-hexa-dec-2-enoyl-ACPNAD+ oxidoreductase (A-specific) (EAR14M16x), EC 1.3.1.9
   14-methyl-trans-hexa-dec-2-enoyl-ACP + proton + Nicotinamide adenine dinucleotide - reduced → 14-methyl-hexa-decanoyl-ACP + Nicotinamide adenine dinucleotide  (cytosol)
   Genes: ERR2221224.contigs.RAST.CDS.1260

51. enoyl-[acyl-carrier-protein] reductase (NADH) (n-C10:0) (EAR100x), EC 1.3.1.9
   proton + Nicotinamide adenine dinucleotide - reduced + trans-Dec-2-enoyl-[acyl-carrier protein] → Decanoyl-ACP (n-C10:0ACP) + Nicotinamide adenine dinucleotide  (cytosol)
   Genes: ERR2221224.contigs.RAST.CDS.1260

52. 3-oxoacyl-[acyl-carrier-protein] synthase (n-C12:0) (3OAS120), EC 2.3.1.41
   Decanoyl-ACP (n-C10:0ACP) + proton + Malonyl-[acyl-carrier protein] → 3-Oxododecanoyl-[acyl-carrier protein] + acyl carrier protein + Carbon dioxide  (cytosol)
   Genes: ERR2221224.contigs.RAST.CDS.1236 and ERR2221224.contigs.RAST.CDS.1235

53. 3-oxoacyl-[acyl-carrier-protein] reductase (n-C12:0) (3OAR120), EC 1.1.1.100
   3-Oxododecanoyl-[acyl-carrier protein] + proton + Nicotinamide adenine dinucleotide phosphate - reduced ⇌ (R)-3-Hydroxydodecanoyl-[acyl-carrier protein] + Nicotinamide adenine dinucleotide phosphate  (cytosol)
   Genes: ERR2221224.contigs.RAST.CDS.381 or ERR2221224.contigs.RAST.CDS.517 or ERR2221224.contigs.RAST.CDS.2857 or ERR2221224.contigs.RAST.CDS.2450 or ERR2221224.contigs.RAST.CDS.1104 or ERR2221224.contigs.RAST.CDS.1641 or ERR2221224.contigs.RAST.CDS.2922

54. 10-methyl-trans-undec-2-enoyl-ACPNAD+ oxidoreductase (A-specific) (EAR10M11x), EC 1.3.1.9
   10-methyl-trans-undec-2-enoyl-ACP + proton + Nicotinamide adenine dinucleotide - reduced → 10-methyl-undecanoyl-ACP + Nicotinamide adenine dinucleotide  (cytosol)
   Genes: ERR2221224.contigs.RAST.CDS.1260

55. 10-methyl-undecanoyl-ACPmalonyl-[acyl-carrier-protein] C-acyltransferase (decarboxylating) (3OAS10M11), EC 2.3.1.41
   10-methyl-undecanoyl-ACP + proton + Malonyl-[acyl-carrier protein] → 12-methyl-3-oxo-tridecanoyl-ACP + acyl carrier protein + Carbon dioxide  (cytosol)
   Genes: ERR2221224.contigs.RAST.CDS.1236 and ERR2221224.contigs.RAST.CDS.1235

56. 12-methyl-3-oxo-tridecanoyl-ACPNADP+ oxidoreductase (3OAR12M13), EC 1.1.1.100
   12-methyl-3-oxo-tridecanoyl-ACP + proton + Nicotinamide adenine dinucleotide phosphate - reduced ⇌ 12-methyl-3-hydroxy-tridecanoyl-ACP + Nicotinamide adenine dinucleotide phosphate  (cytosol)
   Genes: ERR2221224.contigs.RAST.CDS.2922 or ERR2221224.contigs.RAST.CDS.2450 or ERR2221224.contigs.RAST.CDS.1104 or ERR2221224.contigs.RAST.CDS.1641 or ERR2221224.contigs.RAST.CDS.517 or ERR2221224.contigs.RAST.CDS.2857 or ERR2221224.contigs.RAST.CDS.381

57. enoyl-[acyl-carrier-protein] reductase (NADH) (n-C12:0) (EAR120x), EC 1.3.1.9
   proton + Nicotinamide adenine dinucleotide - reduced + trans-Dodec-2-enoyl-[acyl-carrier protein] → Dodecanoyl-ACP (n-C12:0ACP) + Nicotinamide adenine dinucleotide  (cytosol)
   Genes: ERR2221224.contigs.RAST.CDS.1260

58. 3-oxoacyl-[acyl-carrier-protein] synthase (n-C14:0) (3OAS140), EC 2.3.1.41
   Dodecanoyl-ACP (n-C12:0ACP) + proton + Malonyl-[acyl-carrier protein] → 3-Oxotetradecanoyl-[acyl-carrier protein] + acyl carrier protein + Carbon dioxide  (cytosol)
   Genes: ERR2221224.contigs.RAST.CDS.1235 and ERR2221224.contigs.RAST.CDS.1236

59. 3-oxoacyl-[acyl-carrier-protein] reductase (n-C14:0) (3OAR140), EC 1.1.1.100
   3-Oxotetradecanoyl-[acyl-carrier protein] + proton + Nicotinamide adenine dinucleotide phosphate - reduced ⇌ (R)-3-Hydroxytetradecanoyl-[acyl-carrier protein] + Nicotinamide adenine dinucleotide phosphate  (cytosol)
   Genes: ERR2221224.contigs.RAST.CDS.381 or ERR2221224.contigs.RAST.CDS.517 or ERR2221224.contigs.RAST.CDS.2857 or ERR2221224.contigs.RAST.CDS.2450 or ERR2221224.contigs.RAST.CDS.1104 or ERR2221224.contigs.RAST.CDS.1641 or ERR2221224.contigs.RAST.CDS.2922